Organism: Zostera marina
Source: MapMan bin assignment (PLAZA 5.0)

Genes assigned to this bin (7):
Zosma01g21890 Zosma02g05850 Zosma02g14480 Zosma02g19140 Zosma03g15190 Zosma05g17950 Zosma05g23710

MapMan bin: Chromatin organisation > post-translational histone modification > histone deacetylation > HD1 histone deacetylase family > class-I histone deacetylase activities > SNL-HDA19 histone deacetylase complex > associated component SAP30
Identifier: 12.3.2.1.1.2.4
Parent bin: Chromatin organisation > post-translational histone modification > histone deacetylation > HD1 histone deacetylase family > class-I histone deacetylase activities > SNL-HDA19 histone deacetylase complex
